A KEGG organism pathway
Organism: Thalassospira lucentensis (Prokaryotes > Bacteria > Alphaproteobacteria > Thalassospira)
Derived from the reference map by orthology, which does not show that the pathway is active here.

## Reaction sequence 1
Step 1: Choline => Betaine aldehyde. Choline + Acceptor <=> Betaine aldehyde + Reduced acceptor (R01025, EC 1.1.99.1). Catalysed by choline dehydrogenase: betA (R1T41_19670).
Step 2: Betaine aldehyde => Betaine. Betaine aldehyde + NAD+ + H2O <=> Betaine + NADH + 2 H+ (R02565, EC 1.2.1.8). Catalysed by betaine-aldehyde dehydrogenase: betB (R1T41_19675). Alternatively: Betaine aldehyde + NADP+ + H2O <=> Betaine + NADPH + 2 H+ (R02566, EC 1.2.1.8). Catalysed by betaine-aldehyde dehydrogenase: betB.

## Reaction sequence 2 (genes listed for only part of it)
Step 1: Tetrahydrofolate <=> 5,10-Methylenetetrahydrofolate. 5,10-Methylenetetrahydrofolate + Glycine + H2O <=> Tetrahydrofolate + L-Serine (R00945, EC 2.1.2.1). Catalysed by glycine hydroxymethyltransferase: glyA (R1T41_18555).
Step 2: 5,10-Methylenetetrahydrofolate <=> 5,10-Methenyltetrahydrofolate. 5,10-Methylenetetrahydrofolate + NADP+ <=> 5,10-Methenyltetrahydrofolate + NADPH (R01220, EC 1.5.1.5). Catalysed by methylenetetrahydrofolate dehydrogenase (NADP+) / methenyltetrahydrofolate cyclohydrolase: folD (R1T41_09990).
Step 3: 5,10-Methenyltetrahydrofolate <=> 10-Formyltetrahydrofolate. 5,10-Methenyltetrahydrofolate + H2O <=> 10-Formyltetrahydrofolate + H+ (R01655, EC 3.5.4.9). Catalysed by methylenetetrahydrofolate dehydrogenase (NADP+) / methenyltetrahydrofolate cyclohydrolase: folD.
Step 4: 10-Formyltetrahydrofolate <=> Tetrahydrofolate. Reaction R00943. No gene is listed for this step.

## Reaction sequence 3 (genes listed for only part of it)
Step 1: L-Methionine => S-Adenosyl-L-methionine. Orthophosphate + Diphosphate + S-Adenosyl-L-methionine <=> ATP + L-Methionine + H2O (R00177, EC 2.5.1.6). Catalysed by S-adenosylmethionine synthetase: metK (R1T41_08065).
Step 2: S-Adenosyl-L-methionine => S-Adenosyl-L-homocysteine. Reaction R04858. No gene is listed for this step.
Step 3: S-Adenosyl-L-homocysteine => L-Homocysteine. S-Adenosyl-L-homocysteine + H2O <=> Adenosine + L-Homocysteine (R00192, EC 3.13.2.1). Catalysed by adenosylhomocysteinase: R1T41_05165, ahcY (R1T41_08870).
Step 4: L-Serine + L-Homocysteine => L-Cystathionine. Reaction R01290. No gene is listed for this step.

## Further reactions
5-Methyltetrahydrofolate <=> Tetrahydrofolate. 5-Methyltetrahydrofolate + L-Homocysteine <=> Tetrahydrofolate + L-Methionine (R00946, EC 2.1.1.13). Catalysed by 5-methyltetrahydrofolate--homocysteine methyltransferase: metH (R1T41_03505).
Tetrahydrofolate <=> 5,10-Methylenetetrahydrofolate. [Protein]-S8-aminomethyldihydrolipoyllysine + Tetrahydrofolate <=> Dihydrolipoylprotein + 5,10-Methylenetetrahydrofolate + Ammonia (R04125, EC 2.1.2.10). Catalysed by glycine cleavage system T protein (aminomethyltransferase): gcvT (R1T41_05100).
5,10-Methylenetetrahydrofolate <=> Dihydrofolate. dUMP + 5,10-Methylenetetrahydrofolate <=> Dihydrofolate + dTMP (R02101, EC 2.1.1.45). Catalysed by thymidylate synthase: R1T41_13855.
Dihydrofolate <=> Tetrahydrofolate. Tetrahydrofolate + NAD+ <=> Dihydrofolate + NADH + H+ (R00936, EC 1.5.1.3). Catalysed by dihydrofolate reductase: R1T41_13850.
Dihydrofolate <=> Tetrahydrofolate. Tetrahydrofolate + NADP+ <=> Dihydrofolate + NADPH + H+ (R00939, EC 1.5.1.3). Catalysed by dihydrofolate reductase: R1T41_13850.
5,10-Methylenetetrahydrofolate => 5-Methyltetrahydrofolate. 5-Methyltetrahydrofolate + NAD+ <=> 5,10-Methylenetetrahydrofolate + NADH + H+ (R07168, EC 1.5.1.54). Catalysed by methylenetetrahydrofolate reductase (NADH): metF (R1T41_03515).
5,10-Methenyltetrahydrofolate => Folinic acid. Folinic acid <=> 5,10-Methenyltetrahydrofolate + H2O (R02300, EC 2.1.2.10). Catalysed by glycine cleavage system T protein (aminomethyltransferase): gcvT.
Folinic acid => 5,10-Methenyltetrahydrofolate. ATP + Folinic acid + H+ <=> ADP + Orthophosphate + 5,10-Methenyltetrahydrofolate (R02301, EC 6.3.3.2). Catalysed by 5-formyltetrahydrofolate cyclo-ligase: R1T41_14050.
5,10-Methenyltetrahydrofolate => Tetrahydrofolate. 5'-Phosphoribosylglycinamide + 5,10-Methenyltetrahydrofolate + H2O <=> 5'-Phosphoribosyl-N-formylglycinamide + Tetrahydrofolate (R04326, EC 2.1.2.2). Catalysed by phosphoribosylglycinamide formyltransferase 1: purN (R1T41_15060).
10-Formyltetrahydrofolate => Tetrahydrofolate. 10-Formyltetrahydrofolate + H2O <=> Formate + Tetrahydrofolate (R00944, EC 3.5.1.10). Catalysed by formyltetrahydrofolate deformylase: purU (R1T41_09245), purU (R1T41_21910).
10-Formyltetrahydrofolate <=> Tetrahydrofolate. 10-Formyltetrahydrofolate + 5'-Phosphoribosylglycinamide <=> Tetrahydrofolate + 5'-Phosphoribosyl-N-formylglycinamide (R04325, EC 2.1.2.2). Catalysed by phosphoribosylglycinamide formyltransferase 1: purN.
10-Formyltetrahydrofolate <=> Tetrahydrofolate. 10-Formyltetrahydrofolate + 1-(5'-Phosphoribosyl)-5-amino-4-imidazolecarboxamide <=> Tetrahydrofolate + 1-(5'-Phosphoribosyl)-5-formamido-4-imidazolecarboxamide (R04560, EC 2.1.2.3). Catalysed by phosphoribosylaminoimidazolecarboxamide formyltransferase / IMP cyclohydrolase: purH (R1T41_06715).
Folate => Tetrahydrofolate. Tetrahydrofolate + 2 NAD+ <=> Folate + 2 NADH + 2 H+ (R00937, EC 1.5.1.3). Catalysed by dihydrofolate reductase: R1T41_13850.
Folate => Tetrahydrofolate. Tetrahydrofolate + 2 NADP+ <=> Folate + 2 NADPH + 2 H+ (R00940, EC 1.5.1.3). Catalysed by dihydrofolate reductase: R1T41_13850.
Folate <=> Dihydrofolate. Dihydrofolate + NAD+ <=> Folate + NADH + H+ (R02235, EC 1.5.1.3). Catalysed by dihydrofolate reductase: R1T41_13850.
Folate <=> Dihydrofolate. Dihydrofolate + NADP+ <=> Folate + NADPH + H+ (R02236, EC 1.5.1.3). Catalysed by dihydrofolate reductase: R1T41_13850.

## Other genes on the map
gcvPA (R1T41_05090): aminomethyl-transferring glycine dehydrogenase subunit GcvPA [K00282; EC 1.4.4.2]
gcvPB (R1T41_05085): aminomethyl-transferring glycine dehydrogenase subunit GcvPB [K00283; EC 1.4.4.2]
lpdA (R1T41_09680): dihydrolipoyl dehydrogenase [K00382; EC 1.8.1.4]
lpdA (R1T41_18865): dihydrolipoyl dehydrogenase [K00382; EC 1.8.1.4]
gcvH (R1T41_05095): glycine cleavage system protein GcvH [K02437]

Name of this pathway: One carbon pool by folate - Thalassospira lucentensis
KEGG pathway tlu00670
Class: Metabolism > Metabolism of cofactors and vitamins

## Modules complete in this genome
Tetrahydrofolate biosynthesis, GTP => THF (M00126)
Betaine biosynthesis, choline => betaine (M00555)
Glycine cleavage system (M00621)
